Riboflavin/FAD biosynthesis in Candidatus Competibacteraceae bacterium

Genome GCA_016699715.1 (Gammaproteobacteria); 7 of 12 orthologous groups present.

- ribA, GTP cyclohydrolase II (COG0807; EC 3.5.4.25): IPM89_07325 (QQS55582.1, 367 aa)
  GTP + 4 H2O = 2,5-diamino-6-hydroxy-4-(5-phosphoribosylamino)-pyrimidine + formate + 2 phosphate + 3 H(+)
- RibD1, Diaminohydroxyphosphoribosylaminopyrimidine deaminase (COG0117; EC 3.5.4.26): IPM89_07315 (QQS55580.1, 361 aa)
  2,5-diamino-6-hydroxy-4-(5-phosphoribosylamino)-pyrimidine + H2O + H(+) = 5-amino-6-(5-phospho-D-ribosylamino)uracil + NH4(+)
- RibD2, 5-amino-6-(5-phosphoribosylamino)uracil reductase (COG1985; EC 1.1.1.193): IPM89_07315 (QQS55580.1, 361 aa), IPM89_15245 (QQS54146.1, 303 aa)
  5-amino-6-(5-phospho-D-ribitylamino)uracil + NADP(+) = 5-amino-6-(5-phospho-D-ribosylamino)uracil + NADPH + H(+)
- RibB, 3,4-dihydroxy-2-butanone 4-phosphate synthase (COG0108; EC 4.1.99.12): IPM89_07325 (QQS55582.1, 367 aa)
  D-ribulose 5-phosphate = (2S)-2-hydroxy-3-oxobutyl phosphate + formate + H(+)
- RibE, 6,7-dimethyl-8-ribityllumazine synthase (COG0054; EC 2.5.1.78): IPM89_07330 (QQS55583.1, 159 aa)
  (2S)-2-hydroxy-3-oxobutyl phosphate + 5-amino-6-(D-ribitylamino)uracil = 6,7-dimethyl-8-(1-D-ribityl)lumazine + phosphate + 2 H2O + H(+)
- RibC, Riboflavin synthase (COG0307; EC 2.5.1.9): IPM89_07320 (QQS55581.1, 219 aa)
  2 6,7-dimethyl-8-(1-D-ribityl)lumazine + H(+) = 5-amino-6-(D-ribitylamino)uracil + riboflavin
- RibF1, FAD synthase (COG0196; EC 2.7.7.2): IPM89_09705 (QQS53188.1, 345 aa)
  FMN + ATP + H(+) = FAD + diphosphate
Not found in this genome: gch3 (COG2429), ArfB (COG1402), RibCA (COG1731), RifK (COG1339), RibL (COG0615)
